Organism: Fragaria vesca
Source: MapMan bin assignment (PLAZA 5.0)

Genes assigned to this bin (1):
- FvH4_6g49910

MapMan bin: Protein modification > glycosylation > N-linked glycosylation > complex N-glycan maturation > class-II alpha-mannosidase II
Identifier: 18.1.1.6.4
Parent bin: Protein modification > glycosylation > N-linked glycosylation > complex N-glycan maturation
